nonaprenyl diphosphate biosynthesis II

Organism: Setaria italica
Source: SetariaCyc table of 20230103 (computationally predicted pathway/genome database)

Steps:
1. geranylgeranyl diphosphate + 5 3-methylbut-3-en-1-yl diphosphate => all-trans-nonaprenyl diphosphate + 5 diphosphate (EC 2.5.1.85; RXN-11486)
   enzyme: geranylgeranyl-diphosphate all-trans-nonaprenyl diphosphate synthase, encoded by Seita.3G131900

Genes (1): Seita.3G131900

Identifier: PWY-6520
Synonyms: solanesyl diphosphate biosynthesis; solanesyl pyrophosphate biosynthesis
Pathway class: Polyprenyl Biosynthesis
Linked pathways: (2E,6E)-farnesyl diphosphate -> trans, trans-farnesyl diphosphate biosynthesis
Evidence in the reference record: computational

Summary (from the reference record of this pathway):
Isoprenoids are among the most diverse and widely distributed natural compounds. They include both essential products (sterols, quinones, prenylated proteins, chlorophylls) and secondary metabolites (plant terpenoids and hormones) [PMID 15024605]. In this pathway all-trans-geranyl-geranyl diphosphate and multiple units of isopentenyl diphosphate (IPP) undergo a series of polymerizations to form a polyisoprenoid chain of nine units, known as all-trans-nonaprenyl diphosphate or solanesyl diphosphate. In most organisms, the enzyme that adds the isoprenyl units to form all-trans-nonaprenyl diphosphate prefers geranyl diphosphate, as described in nonaprenyl diphosphate biosynthesis I. However, the enzymes found in Arabidopsis thaliana were shown to prefer all-trans-geranyl-geranyl diphosphate [PMID 12437513]. Additional isoprenoid units are added to a maximal length that is determined by the specific synthase. Most organisms generate polyprenyl chains of predominantly one length. Once completed, the polyprenyl chain is incorporated into other molecules, such as quinones. However, the enzyme that attaches the polyprenyl chain to the quinone precursor molecule does not have a preference towards a particular length. Thus, the length of the polyprenyl chain in the mature quinone molecule is determined by the predominant polyprenyl diphosphate synthase enzyme of the organism. Quinones with nine isoprenyl units in the side chains are very common. They are the predominant form of plastoquinones, found in green plants and cyanobacteria, and are the major quinones in some large Gram-negative and Gram-positive genera, including the Pseudomonads and the Streptococci. Nine-isoprenyl quinones are also found in many animals, including the rat. Arabidopsis thaliana col possesses two alleles of solanesyl diphosphate synthases - SPS2 supplies the precursor of the plastoquinone side-chain, while SPS1 contributes to the biosynthesis of the ubiquinone side-chain [PMID 15784989]. A third view of the pathway (PWY-5805-ARA) shows FPP as the starting compound and explicitly depicts the intermediate compounds.
